Exchange/demand reaction in Lachnospiraceae nov ERR2221111
Subsystem of AGORA2 Lachnospiraceae nov ERR2221111, a genome-scale metabolic model of Lachnospiraceae nov ERR2221111, version 2.01. It holds 138 reactions and 118 genes.
Reactions are grouped by the subsystem they have in other AGORA2 strains.

1. Demand for ATP, Cytosolic (DM_atp_c_)
   ATP + H2O -> ADP + H+ + phosphate  (cytoplasm)

2. DNA replication (dreplication)
   -> DNA replication  (cytoplasm)
   Genes: unknown gene and ERR2221111.contigs.RAST.CDS.5935 and ERR2221111.contigs.RAST.CDS.3763 and ERR2221111.contigs.RAST.CDS.1236 and ERR2221111.contigs.RAST.CDS.960 and (ERR2221111.contigs.RAST.CDS.4671 or ERR2221111.contigs.RAST.CDS.4707) and unknown gene and (ERR2221111.contigs.RAST.CDS.4826 or ERR2221111.contigs.RAST.CDS.5007 or ERR2221111.contigs.RAST.CDS.765) and (ERR2221111.contigs.RAST.CDS.5370 or ERR2221111.contigs.RAST.CDS.1547 or ERR2221111.contigs.RAST.CDS.3457) and (ERR2221111.contigs.RAST.CDS.1803 or ERR2221111.contigs.RAST.CDS.1240) and ERR2221111.contigs.RAST.CDS.3764 and (ERR2221111.contigs.RAST.CDS.2881 or ERR2221111.contigs.RAST.CDS.812 or ERR2221111.contigs.RAST.CDS.3107 or ERR2221111.contigs.RAST.CDS.5203 or ERR2221111.contigs.RAST.CDS.1246) and unknown gene and (ERR2221111.contigs.RAST.CDS.436 or ERR2221111.contigs.RAST.CDS.2000) and (ERR2221111.contigs.RAST.CDS.313 or ERR2221111.contigs.RAST.CDS.2931) and ERR2221111.contigs.RAST.CDS.4131 and (ERR2221111.contigs.RAST.CDS.1239 or ERR2221111.contigs.RAST.CDS.1804) and ERR2221111.contigs.RAST.CDS.4797 and ERR2221111.contigs.RAST.CDS.1235 and ERR2221111.contigs.RAST.CDS.4265 and unknown gene and ERR2221111.contigs.RAST.CDS.4886 and ERR2221111.contigs.RAST.CDS.1324

3. Protein biosynthesis (pbiosynthesis)
   -> Protein biosynthesis  (cytoplasm)
   Genes: ERR2221111.contigs.RAST.CDS.2006 and ERR2221111.contigs.RAST.CDS.1329 and ERR2221111.contigs.RAST.CDS.2644 and ERR2221111.contigs.RAST.CDS.2550 and ERR2221111.contigs.RAST.CDS.2545 and ERR2221111.contigs.RAST.CDS.2540 and ERR2221111.contigs.RAST.CDS.2541 and ERR2221111.contigs.RAST.CDS.1282 and ERR2221111.contigs.RAST.CDS.3458 and ERR2221111.contigs.RAST.CDS.1859 and ERR2221111.contigs.RAST.CDS.1441 and ERR2221111.contigs.RAST.CDS.2551 and ERR2221111.contigs.RAST.CDS.2538 and ERR2221111.contigs.RAST.CDS.4087 and ERR2221111.contigs.RAST.CDS.2539 and ERR2221111.contigs.RAST.CDS.1861 and ERR2221111.contigs.RAST.CDS.2566 and ERR2221111.contigs.RAST.CDS.5574 and ERR2221111.contigs.RAST.CDS.568 and ERR2221111.contigs.RAST.CDS.4014 and ERR2221111.contigs.RAST.CDS.2547 and ERR2221111.contigs.RAST.CDS.5106 and unknown gene and ERR2221111.contigs.RAST.CDS.4715 and ERR2221111.contigs.RAST.CDS.2555 and ERR2221111.contigs.RAST.CDS.2558 and ERR2221111.contigs.RAST.CDS.2553 and ERR2221111.contigs.RAST.CDS.570 and ERR2221111.contigs.RAST.CDS.1412 and ERR2221111.contigs.RAST.CDS.4086 and unknown gene and ERR2221111.contigs.RAST.CDS.760 and ERR2221111.contigs.RAST.CDS.2546 and ERR2221111.contigs.RAST.CDS.2544 and ERR2221111.contigs.RAST.CDS.2873 and ERR2221111.contigs.RAST.CDS.4552 and ERR2221111.contigs.RAST.CDS.5300 and ERR2221111.contigs.RAST.CDS.2578 and ERR2221111.contigs.RAST.CDS.2568 and ERR2221111.contigs.RAST.CDS.1416 and ERR2221111.contigs.RAST.CDS.2542 and (ERR2221111.contigs.RAST.CDS.1862 or ERR2221111.contigs.RAST.CDS.1283) and ERR2221111.contigs.RAST.CDS.2564 and ERR2221111.contigs.RAST.CDS.2543 and ERR2221111.contigs.RAST.CDS.2557 and ERR2221111.contigs.RAST.CDS.875 and ERR2221111.contigs.RAST.CDS.2577 and (ERR2221111.contigs.RAST.CDS.887 or ERR2221111.contigs.RAST.CDS.886) and ERR2221111.contigs.RAST.CDS.2565 and ERR2221111.contigs.RAST.CDS.571 and ERR2221111.contigs.RAST.CDS.2552 and ERR2221111.contigs.RAST.CDS.1609 and ERR2221111.contigs.RAST.CDS.4234 and unknown gene and ERR2221111.contigs.RAST.CDS.5394 and (ERR2221111.contigs.RAST.CDS.2741 or ERR2221111.contigs.RAST.CDS.564) and ERR2221111.contigs.RAST.CDS.4660 and ERR2221111.contigs.RAST.CDS.5951 and unknown gene and ERR2221111.contigs.RAST.CDS.4034 and ERR2221111.contigs.RAST.CDS.4218 and ERR2221111.contigs.RAST.CDS.2548 and ERR2221111.contigs.RAST.CDS.2872 and ERR2221111.contigs.RAST.CDS.5937 and ERR2221111.contigs.RAST.CDS.1611 and ERR2221111.contigs.RAST.CDS.2822 and ERR2221111.contigs.RAST.CDS.3491 and ERR2221111.contigs.RAST.CDS.4800 and ERR2221111.contigs.RAST.CDS.2554 and unknown gene and ERR2221111.contigs.RAST.CDS.1860 and ERR2221111.contigs.RAST.CDS.1443 and unknown gene and ERR2221111.contigs.RAST.CDS.2549 and ERR2221111.contigs.RAST.CDS.2556 and ERR2221111.contigs.RAST.CDS.2934 and ERR2221111.contigs.RAST.CDS.3456

4. RNA transcription (rtranscription)
   -> RNA transcription  (cytoplasm)
   Genes: ERR2221111.contigs.RAST.CDS.2567 and (ERR2221111.contigs.RAST.CDS.5452 or ERR2221111.contigs.RAST.CDS.2807 or ERR2221111.contigs.RAST.CDS.2354 or ERR2221111.contigs.RAST.CDS.2882) and ERR2221111.contigs.RAST.CDS.3968 and unknown gene and ERR2221111.contigs.RAST.CDS.1403 and unknown genes and ERR2221111.contigs.RAST.CDS.3362 and ERR2221111.contigs.RAST.CDS.5302 and ERR2221111.contigs.RAST.CDS.4670 and ERR2221111.contigs.RAST.CDS.1232 and unknown gene and ERR2221111.contigs.RAST.CDS.3967

Boundary reactions, cytoplasm, leaves the system: 4-Hydroxy-benzyl alcohol; 5-deoxyribose; Hydroquinone.

Boundary reactions, cytoplasm, both ways: 4,5-dihydroxy-2,3-pentanedione; Produced biomass; Peptidoglycan polymer (n-1 subunits).

Boundary reactions, extracellular, both ways: meso-2,6-Diaminoheptanedioate; 2-Dehydro-3-deoxy-D-gluconate; L-cysteate(1-); Acetate; Acetaldehyde; N-acetyl-D-glucosamine; Adenosylcobalamin; L-alanyl-L-aspartate; L-alanyl-L-glutamine; L-alanyl-L-glutamate; L-alanylglycine; L-alanyl-L-histidine; L-alanyl-L-leucine; L-alanyl-L-threonine; Allantoin; L-arabinose; Arbutin; Arsenobetaine; Biotin; butanesulfonate; calcium(2+); Cob(I)alamin; Cob(II)alamin; Cadmium; cellobiose; L-cysteinylglycine; Citrate; Chloride; Carbon dioxide; Co2+; chromate; cytosine; Cu2+; laurate; Dextrin; 2-deoxy-D-ribose; ethanesulfonate; Ethanol; Fe2+; Fe3+; Folate; Formate; D-Fructose; Fumarate; D-Galactose; galactitol; D-Glucosamine; D-glucose; L-glutamine; D-Glutamate; L-glutamate; Glycine; Glycyl-L-asparagine; Glycyl-L-aspartate; glycine betaine; Glycerol; Glycerol 3-phosphate; Gly-Cys; Glycyl-L-glutamine; Glycyl-L-glutamate; Glycylleucine; Glycyl-L-methionine; Glycylphenylalanine; Glycylproline; Glycyl-L-tyrosine; proton; Water; hexanesulfonate; Hg2+; Hypoxanthine; L-isoleucine; Isethionic acid; potassium; D-lactate; Lactose; L-leucine; L-lysine; Maltose; Maltohexaose; maltotriose; D-Mannose; Melibiose; D-Methionine; L-methionine; L-methionyl-L-alanine; L-methionine-R-sulfoxide; L-Methionine Sulfoxide; magnesium; Mn2+; D-Mannitol; 3-(n-Morpholino)Propanesulfonic Acid; Menaquinone 7; methanesulfonate; Sodium; Ammonium; NMN; Nitrate; O2; octadecanoate (n-C18:0); Lead; L-phenylalanine; Protoheme; hydrogenphosphate; (R)-Pantothenate; Diphosphate; L-proline; Putrescine; D-ribose; Riboflavin; Salicin; D-glucitol; L-serine; Siroheme; sulfate; Spermidine; Succinate; Sucrose; sulfoacetate; Taurine; Thiamin; Trehalose; tetradecanoate (n-C14:0); L-tyrosine; uracil; L-valine; Xanthine; aldehydo-D-xylose; Zinc.

Genes: ERR2221111.contigs.RAST.CDS.5935, ERR2221111.contigs.RAST.CDS.3763, ERR2221111.contigs.RAST.CDS.1236, ERR2221111.contigs.RAST.CDS.960, ERR2221111.contigs.RAST.CDS.4671, ERR2221111.contigs.RAST.CDS.4707, ERR2221111.contigs.RAST.CDS.4826, ERR2221111.contigs.RAST.CDS.5007, ERR2221111.contigs.RAST.CDS.765, ERR2221111.contigs.RAST.CDS.5370, ERR2221111.contigs.RAST.CDS.1547, ERR2221111.contigs.RAST.CDS.3457, ERR2221111.contigs.RAST.CDS.1803, ERR2221111.contigs.RAST.CDS.1240, ERR2221111.contigs.RAST.CDS.3764, ERR2221111.contigs.RAST.CDS.2881, ERR2221111.contigs.RAST.CDS.812, ERR2221111.contigs.RAST.CDS.3107, ERR2221111.contigs.RAST.CDS.5203, ERR2221111.contigs.RAST.CDS.1246, ERR2221111.contigs.RAST.CDS.436, ERR2221111.contigs.RAST.CDS.2000, ERR2221111.contigs.RAST.CDS.313, ERR2221111.contigs.RAST.CDS.2931, ERR2221111.contigs.RAST.CDS.4131, ERR2221111.contigs.RAST.CDS.1239, ERR2221111.contigs.RAST.CDS.1804, ERR2221111.contigs.RAST.CDS.4797, ERR2221111.contigs.RAST.CDS.1235, ERR2221111.contigs.RAST.CDS.4265, ERR2221111.contigs.RAST.CDS.4886, ERR2221111.contigs.RAST.CDS.1324, ERR2221111.contigs.RAST.CDS.2006, ERR2221111.contigs.RAST.CDS.1329, ERR2221111.contigs.RAST.CDS.2644, ERR2221111.contigs.RAST.CDS.2550, ERR2221111.contigs.RAST.CDS.2545, ERR2221111.contigs.RAST.CDS.2540, ERR2221111.contigs.RAST.CDS.2541, ERR2221111.contigs.RAST.CDS.1282, ERR2221111.contigs.RAST.CDS.3458, ERR2221111.contigs.RAST.CDS.1859, ERR2221111.contigs.RAST.CDS.1441, ERR2221111.contigs.RAST.CDS.2551, ERR2221111.contigs.RAST.CDS.2538, ERR2221111.contigs.RAST.CDS.4087, ERR2221111.contigs.RAST.CDS.2539, ERR2221111.contigs.RAST.CDS.1861, ERR2221111.contigs.RAST.CDS.2566, ERR2221111.contigs.RAST.CDS.5574, ERR2221111.contigs.RAST.CDS.568, ERR2221111.contigs.RAST.CDS.4014, ERR2221111.contigs.RAST.CDS.2547, ERR2221111.contigs.RAST.CDS.5106, ERR2221111.contigs.RAST.CDS.4715, ERR2221111.contigs.RAST.CDS.2555, ERR2221111.contigs.RAST.CDS.2558, ERR2221111.contigs.RAST.CDS.2553, ERR2221111.contigs.RAST.CDS.570, ERR2221111.contigs.RAST.CDS.1412, ERR2221111.contigs.RAST.CDS.4086, ERR2221111.contigs.RAST.CDS.760, ERR2221111.contigs.RAST.CDS.2546, ERR2221111.contigs.RAST.CDS.2544, ERR2221111.contigs.RAST.CDS.2873, ERR2221111.contigs.RAST.CDS.4552, ERR2221111.contigs.RAST.CDS.5300, ERR2221111.contigs.RAST.CDS.2578, ERR2221111.contigs.RAST.CDS.2568, ERR2221111.contigs.RAST.CDS.1416, ERR2221111.contigs.RAST.CDS.2542, ERR2221111.contigs.RAST.CDS.1862, ERR2221111.contigs.RAST.CDS.1283, ERR2221111.contigs.RAST.CDS.2564, ERR2221111.contigs.RAST.CDS.2543, ERR2221111.contigs.RAST.CDS.2557, ERR2221111.contigs.RAST.CDS.875, ERR2221111.contigs.RAST.CDS.2577, ERR2221111.contigs.RAST.CDS.887, ERR2221111.contigs.RAST.CDS.886, ERR2221111.contigs.RAST.CDS.2565, ERR2221111.contigs.RAST.CDS.571, ERR2221111.contigs.RAST.CDS.2552, ERR2221111.contigs.RAST.CDS.1609, ERR2221111.contigs.RAST.CDS.4234, ERR2221111.contigs.RAST.CDS.5394, ERR2221111.contigs.RAST.CDS.2741, ERR2221111.contigs.RAST.CDS.564, ERR2221111.contigs.RAST.CDS.4660, ERR2221111.contigs.RAST.CDS.5951, ERR2221111.contigs.RAST.CDS.4034, ERR2221111.contigs.RAST.CDS.4218, ERR2221111.contigs.RAST.CDS.2548, ERR2221111.contigs.RAST.CDS.2872, ERR2221111.contigs.RAST.CDS.5937, ERR2221111.contigs.RAST.CDS.1611, ERR2221111.contigs.RAST.CDS.2822, ERR2221111.contigs.RAST.CDS.3491, ERR2221111.contigs.RAST.CDS.4800, ERR2221111.contigs.RAST.CDS.2554, ERR2221111.contigs.RAST.CDS.1860, ERR2221111.contigs.RAST.CDS.1443, ERR2221111.contigs.RAST.CDS.2549, ERR2221111.contigs.RAST.CDS.2556, ERR2221111.contigs.RAST.CDS.2934, ERR2221111.contigs.RAST.CDS.3456, ERR2221111.contigs.RAST.CDS.2567, ERR2221111.contigs.RAST.CDS.5452, ERR2221111.contigs.RAST.CDS.2807, ERR2221111.contigs.RAST.CDS.2354, ERR2221111.contigs.RAST.CDS.2882, ERR2221111.contigs.RAST.CDS.3968, ERR2221111.contigs.RAST.CDS.1403, ERR2221111.contigs.RAST.CDS.3362, ERR2221111.contigs.RAST.CDS.5302, ERR2221111.contigs.RAST.CDS.4670, ERR2221111.contigs.RAST.CDS.1232, ERR2221111.contigs.RAST.CDS.3967